Solute transport > carrier-mediated transport > MFS superfamily > SP family > hexose transporter (SGB/GlcT)
Trochodendron aralioides, MapMan bin assignment (PLAZA 5.0)

Identifier: 24.2.2.1.1
Parent bin: Solute transport > carrier-mediated transport > MFS superfamily > SP family

Genes assigned to this bin (5):
- TAR383G0706
- TAR622G1003
- TAR624G0886
- TAR626G1018
- TAR627G0176
